Organism: Sulfurisphaera tokodaii 7, genome GCF_000011205.1 (Crenarchaeota); 1 of 2 orthologous groups of one pathway present.

- AdhE, Succinate-semialdehyde dehydrogenase (COG1012; EC 1.2.1.16): STK_RS00350 (WP_198429773.1, 469 aa), STK_RS06175 (WP_010979130.1, 490 aa), STK_RS13625 (WP_010980562.1, 506 aa)
Not found in this genome: PutA (COG0506)

Pathway or system: Proline degradation.
